Arabinogalactan biosynthesis - Mycobacterium - Cryobacterium arcticum
KEGG pathway cart00572
Organism: Cryobacterium arcticum (Prokaryotes > Bacteria > Actinomycetota > Cryobacterium)
The steps and any description are KEGG's general ones. This genome's genes are matched to them by orthology.
Class: Metabolism > Glycan biosynthesis and metabolism

Galactofuranan biosynthesis, decaprenyl phosphate + UDP-GlcNAc (+ dTDP-Rha/UDP-Galf) => GL-5 (module M00888, complete in this genome):
(1) Decaprenol phosphate + UDP-N-acetyl-D-glucosamine => GlcNAc-pyrophosphoryldecaprenol. UDP-N-acetyl-D-glucosamine + Decaprenol phosphate <=> UMP + GlcNAc-pyrophosphoryldecaprenol (R12075, EC 2.7.8.35). Catalysed by UDP-GlcNAc:undecaprenyl-phosphate/decaprenyl-phosphate GlcNAc-1-phosphate transferase: PA27867_0822.
(2) GlcNAc-pyrophosphoryldecaprenol + dTDP-L-rhamnose => Rhamnosyl-N-acetyl-glucosaminyl-decaprenyl diphosphate. dTDP-L-rhamnose + GlcNAc-pyrophosphoryldecaprenol <=> dTDP + Rhamnosyl-N-acetyl-glucosaminyl-decaprenyl diphosphate (R12077, EC 2.4.1.289). Catalysed by N-acetylglucosaminyl-diphospho-decaprenol L-rhamnosyltransferase: PA27867_3178.
(3) Rhamnosyl-N-acetyl-glucosaminyl-decaprenyl diphosphate + UDP-alpha-D-galactofuranose => Glycolipid 3. UDP-alpha-D-galactofuranose + Rhamnosyl-N-acetyl-glucosaminyl-decaprenyl diphosphate <=> UDP + Glycolipid 3 (R12078, EC 2.4.1.287). Catalysed by rhamnopyranosyl-N-acetylglucosaminyl-diphospho-decaprenol beta-1,3/1,4-galactofuranosyltransferase: PA27867_0629.
(4) Glycolipid 3 => Glycolipid 4. UDP-alpha-D-galactofuranose + Glycolipid 3 <=> UDP + Glycolipid 4 (R12079, EC 2.4.1.287). Catalysed by rhamnopyranosyl-N-acetylglucosaminyl-diphospho-decaprenol beta-1,3/1,4-galactofuranosyltransferase: PA27867_0629.
(5) Glycolipid 4 => Glycolipid 5. UDP-alpha-D-galactofuranose + Glycolipid 4 <=> UDP + Glycolipid 5 (R12080, EC 2.4.1.288). Catalysed by galactofuranosylgalactofuranosylrhamnosyl-N-acetylglucosaminyl-diphospho-decaprenol beta-1,5/1,6-galactofuranosyltransferase: PA27867_0634.

Modules complete in this genome:
Galactofuranan biosynthesis, decaprenyl phosphate + UDP-GlcNAc (+ dTDP-Rha/UDP-Galf) => GL-5 (M00888)
